Organism: Campylobacter massiliensis. Proteins placed by automatic annotation (unreviewed entries).

Other members. Genes: H7R39_11005 (A0A842JCL0)

Pathway: Fe-Mo cofactor biosynthesis (cofactor biosynthesis) in Campylobacter massiliensis.
